A KEGG organism pathway
Organism: Bison bison bison (American bison) (Eukaryotes > Animals > Mammals > Artiodactyla)
Projected from a reference pathway through KEGG orthologs, so not all of it need apply to this organism.

Interactions and regulation (reference wiring, genes placed by orthology)
- LAMC3 group (LAMC3, LAMB4, LAMA2, LAMA1, LAMA5, LAMA4, LAMB1, LAMB3, LAMC1, LAMC2, 104980294 [LAMA3_5], 104997220 [LAMB2], 104997293 [LAMB2]) activates the complex of ITGB1 + ITGA3.
- 104981725 [VCAM1]/104981726 [VCAM1] activates the complex of ITGA9 + ITGB1.
- FN1 activates the complex of ITGB1 + ITGA5.
- FN1 activates the complex of ITGAV + ITGB1.
- COL1A2 group (COL1A2, COL1A1, COL2A1, COL4A2, COL4A1, COL4A3, COL4A4, COL6A2, COL6A1, COL6A5, COL6A6, COL6A3, COL9A3, COL9A1, COL9A2, 105000759 [COL6A]) activates the complex of ITGB1 + ITGA1.
- LAMC3 group activates the complex of ITGB1 + ITGA1.
- COL1A2 group activates the complex of ITGA2 + ITGB1.
- LAMC3 group activates the complex of ITGA2 + ITGB1.
- CHAD activates the complex of ITGA2 + ITGB1.
- 104990283 [RELN] activates the complex of ITGB1 + ITGA3.
- THBS4 group (THBS4, THBS2, THBS3, COMP, THBS1) activates the complex of ITGB1 + ITGA3.
- LAMC3 group activates the complex of ITGB1 + ITGA6.
- SPP1 activates the complex of ITGA9 + ITGB1.
- TNXB group (TNXB, TNC, TNN, TNR) activates the complex of ITGA9 + ITGB1.
- 104981725 [VCAM1]/104981726 [VCAM1] activates the complex of ITGB1 + ITGA4.
- ICAM4 activates the complex of ITGB1 + ITGA4.
- MADCAM1 activates the complex of ITGB1 + ITGA4.
- CDH1 activates the complex of ITGAE + ITGB7.
- ICAM1 group (ICAM1, ICAM2, ICAM3, ICAM4, 104989472 [ICAM2]) activates the complex of ITGAL + ITGB2.
- C3 activates the complex of ITGAM + ITGB2.
- ICAM1/ICAM4 activates the complex of ITGAM + ITGB2.
- FGA/FGB/FGG activates the complex of ITGAM + ITGB2.
- FN1 activates the complex of ITGA8 + ITGB1.
- VTN activates the complex of ITGA8 + ITGB1.
- TNXB group activates the complex of ITGA8 + ITGB1.
- FBN1 activates the complex of ITGB1 + ITGA5.
- DSPP activates the complex of ITGB1 + ITGA5.
- SPP1 activates the complex of ITGB1 + ITGA5.
- THBS4 group activates the complex of ITGB1 + ITGA5.
- SPP1 activates the complex of ITGAV + ITGB1.
- VTN activates the complex of ITGAV + ITGB1.
- VTN activates the complex of ITGAV + ITGB3.
- FN1 activates the complex of ITGAV + ITGB3.
- VWF activates the complex of ITGAV + ITGB3.
- SPP1 activates the complex of ITGAV + ITGB3.
- COL1A2 group activates the complex of ITGA10 + ITGB1.
- COL1A2 group activates the complex of ITGA11 + ITGB1.
- LAMC3 group activates the complex of ITGB1 + ITGA7.
- LAMC3 group activates the complex of ITGA6 + ITGB4.
- FN1 activates the complex of ITGA4 + ITGB7.
- FN1 activates the complex of ITGB1 + ITGA4.
- SPP1 activates the complex of ITGB1 + ITGA4.
- THBS4 group activates the complex of ITGB1 + ITGA4.
- MADCAM1 activates the complex of ITGA4 + ITGB7.
- 104981725 [VCAM1]/104981726 [VCAM1] activates the complex of ITGA4 + ITGB7.
- C3 activates the complex of ITGAX + ITGB2.
- ICAM1/ICAM4 activates the complex of ITGAX + ITGB2.
- FGA/FGB/FGG activates the complex of ITGAX + ITGB2.
- ICAM3 activates the complex of ITGAD + ITGB2.
- 104981725 [VCAM1]/104981726 [VCAM1] activates the complex of ITGAD + ITGB2.
- FGA/FGB/FGG activates the complex of ITGAD + ITGB2.
- The complex of NPNT + FREM2/FREM1 + FRAS1 activates the complex of ITGA8 + ITGB1.
- FN1 activates the complex of ITGA2B + ITGB3.
- VWF activates the complex of ITGA2B + ITGB3.
- THBS4 group activates the complex of ITGA2B + ITGB3.
- FGA/FGB/FGG activates the complex of ITGA2B + ITGB3.
- THBS4 group activates the complex of ITGAV + ITGB3.
- VTN activates the complex of ITGAV + ITGB5.
- IBSP activates the complex of ITGAV + ITGB5.
- SPP1 activates the complex of ITGAV + ITGB5.
- DMP1 activates the complex of ITGAV + ITGB3.
- FGA/FGB/FGG activates the complex of ITGAV + ITGB3.
- TGFB1 activates the complex of ITGAV + ITGB5.
- SPP1 activates the complex of ITGA4 + ITGB7.
- FN1 activates the complex of ITGAD + ITGB2.
- VTN activates the complex of ITGA2B + ITGB3.
- FN1 activates the complex of ITGB6 + ITGAV.
- TNXB group activates the complex of ITGB6 + ITGAV.
- FN1 activates the complex of ITGB8 + ITGAV.
- DSPP activates the complex of ITGB6 + ITGAV.
- TGFB1 activates the complex of ITGB6 + ITGAV.
- TGFB1 activates the complex of ITGB8 + ITGAV.
- CHAD group (LAMC3, CHAD, COL1A2, COL1A1, COL2A1, COL4A2, COL4A1, COL4A3, COL4A4, COL6A2, COL6A1, COL6A5, COL6A6, COL6A3, COL9A3, COL9A1, COL9A2, THBS4, THBS2, THBS3, COMP, FREM2, FREM1, DMP1, DSPP, FBN1, FGA, FGB, FGG, LAMB4, FN1, NPNT, LAMA2, LAMA1, TNXB, TNC, TNN, TNR, IBSP, ICAM1, ICAM2, ICAM3, ICAM4, LAMA5, LAMA4, LAMB1, LAMB3, LAMC1, LAMC2, SPP1, TGFB1, THBS1, C3, VTN, VWF, FRAS1, MADCAM1, CDH1, 105000759 [COL6A], 104989472 [ICAM2], 104980294 [LAMA3_5], 104997220 [LAMB2], 104997293 [LAMB2], 104990283 [RELN], 104981725 [VCAM1], 104981726 [VCAM1]) activates the complex of ITGB1 group (ITGB1, ITGB2, ITGB3, ITGB4, ITGB5, ITGB6, ITGB7, ITGB8) + ITGA11 group (ITGA11, ITGA6, ITGA1, ITGA2, ITGA2B, ITGA3, ITGA4, ITGA5, ITGA7, ITGA9, ITGAD, ITGAE, ITGAL, ITGAM, ITGAV, ITGAX, ITGA10, ITGA8).
- The complex of ITGB1 group + ITGA11 group activates FLNB, TLN2/TLN1, VCL, PXN, ACTN1/ACTN4, FERMT2/FERMT1/FERMT3, the complex of PARVA/PARVB/PARVG + LIMS2/LIMS1 + ILK, PTK2 and SRC.
- PXN activates ACTB/ACTG1.
- VCL activates ACTB/ACTG1.
- TLN2/TLN1 activates ACTB/ACTG1.
- FLNB activates ACTB/ACTG1.
- The complex of PARVA/PARVB/PARVG + LIMS2/LIMS1 + ILK activates ACTB/ACTG1.
- ACTN1/ACTN4 activates ACTB/ACTG1.
- SRC activates PIK3R3 group (PIK3R3, PIK3R1, PIK3CD, PIK3CA, PIK3CB, 104992716 [PIK3R1_2_3]).
- PIK3R3 group indirectly activates AKT2 group (AKT2, 104986245 [AKT], 104989637 [AKT], 105003597 [AKT]).
- AKT2 group activates MTOR by phosphorylation.
- PTK2 activates PIK3R3 group.
- ILK inhibits GSK3B by phosphorylation.
- ILK activates AKT2 group by phosphorylation.
- GSK3B inhibits CTNNB1 by phosphorylation.
- CTNNB1 indirectly activates CCND1/CCND2/CCND3.
- RAC1/RAC2/RAC3 indirectly activates ACTB/ACTG1.
- CDC42 indirectly activates ACTB/ACTG1.
- EGF group (EGF, VEGFC, VEGFD, HGF, IGF1, PDGFA, PDGFB, PGF, PDGFC, PDGFD, VEGFA, VEGFB) activates EGFR group (EGFR, ERBB2, FLT1, FLT4, IGF1R, KDR, MET, PDGFRA, PDGFRB).

Genes
- PIK3CD (104996058): phosphatidylinositol 4,5-bisphosphate 3-kinase catalytic subunit delta isoform [K00922; EC 2.7.1.153]
- PIK3CA (104999978): phosphatidylinositol 4,5-bisphosphate 3-kinase catalytic subunit alpha isoform [K00922; EC 2.7.1.153]
- PIK3CB (105001799): phosphatidylinositol 4,5-bisphosphate 3-kinase catalytic subunit beta isoform [K00922; EC 2.7.1.153]
- CTNNB1 (104985336): catenin beta-1 [K02105]
- 104992716: phosphoinositide-3-kinase regulatory subunit alpha/beta/delta [K02649]
- PIK3R3 (104994333): phosphatidylinositol 3-kinase regulatory subunit gamma isoform X1 [K02649]
- PIK3R1 (104998445): phosphatidylinositol 3-kinase regulatory subunit alpha isoform X1 [K02649]
- GSK3B (104992483): glycogen synthase kinase-3 beta isoform X1 [K03083; EC 2.7.11.26]
- VWF (104992339): LOW QUALITY PROTEIN: von Willebrand factor [K03900]
- FGA (104989147): fibrinogen alpha chain [K03903]
- FGB (104989148): fibrinogen beta chain [K03904]
- FGG (104989146): fibrinogen gamma chain isoform X1 [K03905]
- C3 (104979920): complement C3 [K03990]
- EGF (105002073): LOW QUALITY PROTEIN: pro-epidermal growth factor [K04357]
- PDGFA (104987448): platelet-derived growth factor subunit A [K04359]
- EGFR (104990172): epidermal growth factor receptor [K04361; EC 2.7.10.1]
- PDGFRA (105002851): platelet-derived growth factor receptor alpha [K04363; EC 2.7.10.1]
- RAC1 (104992794): ras-related C3 botulinum toxin substrate 1 [K04392]
- CDC42 (104981087): cell division control protein 42 homolog [K04393]
- 104986245: RAC-gamma serine/threonine-protein kinase-like [K04456; EC 2.7.11.1]
- 104989637: RAC-alpha serine/threonine-protein kinase-like [K04456; EC 2.7.11.1]
- AKT2 (104995356): RAC-beta serine/threonine-protein kinase [K04456; EC 2.7.11.1]
- 105003597: RAC-gamma serine/threonine-protein kinase [K04456; EC 2.7.11.1]
- CCND1 (104987056): G1/S-specific cyclin-D1 [K04503]
- THBS4 (104984732): thrombospondin-4 [K04659]
- THBS2 (104985778): LOW QUALITY PROTEIN: thrombospondin-2 [K04659]
- THBS3 (104987407): thrombospondin-3 [K04659]
- COMP (104993897): cartilage oligomeric matrix protein [K04659]
- ERBB2 (104990532): receptor tyrosine-protein kinase erbB-2 [K05083; EC 2.7.10.1]
- IGF1R (104992840): LOW QUALITY PROTEIN: insulin-like growth factor 1 receptor [K05087; EC 2.7.10.1]
- PDGFRB (104996312): platelet-derived growth factor receptor beta isoform X1 [K05089; EC 2.7.10.1]
- FLT1 (104996840): vascular endothelial growth factor receptor 1 [K05096; EC 2.7.10.1]
- FLT4 (104989301): LOW QUALITY PROTEIN: vascular endothelial growth factor receptor 3 [K05097; EC 2.7.10.1]
- KDR (105002846): vascular endothelial growth factor receptor 2 [K05098; EC 2.7.10.1]
- MET (104981942): hepatocyte growth factor receptor isoform X1 [K05099; EC 2.7.10.1]
- VEGFA (105005203): vascular endothelial growth factor A isoform X1 [K05448]
- VEGFC (104981040): vascular endothelial growth factor C [K05449]
- VEGFD (104994019): vascular endothelial growth factor D [K05449]
- PDGFC (104985766): platelet-derived growth factor C [K05450]
- PDGFD (104987815): platelet-derived growth factor D [K05450]
- IGF1 (104998318): insulin-like growth factor I isoform X1 [K05459]
- HGF (104994516): hepatocyte growth factor isoform X1 [K05460]
- LAMC1 (104998110): laminin subunit gamma-1 [K05635]
- LAMB1 (104989710): laminin subunit beta-1 [K05636]
- LAMA2 (104984744): laminin subunit alpha-2 isoform X1 [K05637]
- LAMA1 (105002469): laminin subunit alpha-1 isoform X1 [K05637]
- CDH1 (104996661): cadherin-1 [K05689]
- ACTB (104992781): actin, cytoplasmic 1 [K05692]
- ACTG1 (105000428): LOW QUALITY PROTEIN: actin, cytoplasmic 2 [K05692]
- ACTN1 (104993445): alpha-actinin-1 isoform X1 [K05699]
- ACTN4 (104995441): alpha-actinin-4 [K05699]
- VCL (104997521): vinculin isoform X1 [K05700]
- SRC (104980465): proto-oncogene tyrosine-protein kinase Src [K05704; EC 2.7.10.2]
- FN1 (105003740): fibronectin isoform X1 [K05717]
- ITGAL (104986661): integrin alpha-L [K05718]
- ITGB1 (105002990): integrin beta-1 isoform X1 [K05719]
- PTK2 (104984862): focal adhesion kinase 1 isoform X1 [K05725; EC 2.7.10.2]
- PXN (104980049): paxillin isoform X1 [K05760]
- COL1A2 (104988442): collagen alpha-2(I) chain [K06236]
- COL1A1 (104990617): collagen alpha-1(I) chain [K06236]
- COL4A2 (104982141): collagen alpha-2(IV) chain [K06237]
- COL4A1 (104982142): collagen alpha-1(IV) chain [K06237]
- COL4A3 (104986452): collagen alpha-3(IV) chain [K06237]
- COL4A4 (104986509): collagen alpha-4(IV) chain [K06237]
- COL6A2 (104984999): collagen alpha-2(VI) chain [K06238]
- COL6A1 (104985000): collagen alpha-1(VI) chain [K06238]
- COL6A5 (105000743): collagen alpha-5(VI) chain isoform X1 [K06238]
- COL6A6 (105000744): collagen alpha-6(VI) chain [K06238]
- 105000759: LOW QUALITY PROTEIN: collagen alpha-4(VI) chain-like [K06238]
- COL6A3 (105004429): collagen alpha-3(VI) chain [K06238]
- 104980294: laminin, alpha 3/5 [K06240]
- LAMA5 (104990035): laminin subunit alpha-5 [K06240]
- LAMA4 (105000633): laminin subunit alpha-4 isoform X1 [K06241]
- 104997220: laminin, beta 2 [K06243]
- 104997293: laminin, beta 2 [K06243]
- LAMB3 (104986342): laminin subunit beta-3 [K06244]
- LAMB4 (104989732): LOW QUALITY PROTEIN: laminin subunit beta-4 [K06245]
- LAMC2 (104998109): laminin subunit gamma-2 [K06246]
- LAMC3 (105000876): LOW QUALITY PROTEIN: laminin subunit gamma-3 [K06247]
- CHAD (104990622): chondroadherin [K06248]
- 104990283: reelin [K06249; EC 3.4.21.-]
- SPP1 (105003180): osteopontin [K06250]
- VTN (105003960): vitronectin [K06251]
- TNXB (104983977): tenascin-X [K06252]
- TNC (104985125): tenascin [K06252]
- TNN (104995998): tenascin-N [K06252]
- TNR (104996001): tenascin-R [K06252]
- IBSP (105003182): bone sialoprotein 2 [K06253]
- TLN2 (104989188): talin-2 isoform X1 [K06271]
- TLN1 (104993011): talin-1 [K06271]
- ILK (104987993): integrin-linked protein kinase [K06272; EC 2.7.11.1]
- PARVA (104981465): LOW QUALITY PROTEIN: alpha-parvin [K06275]
- PARVB (104986889): beta-parvin isoform X1 [K06275]
- PARVG (104986890): gamma-parvin isoform X1 [K06275]
- ITGAM (104986687): integrin alpha-M [K06461]
- ITGAX (104986688): integrin alpha-X [K06462]
- ITGB2 (104984916): integrin beta-2 [K06464]
- ITGA2B (104982983): integrin alpha-IIb isoform X1 [K06476]
- ITGA1 (105001060): integrin alpha-1 [K06480]
- ITGA2 (105001056): integrin alpha-2 isoform X1 [K06481]
- ITGA3 (104990610): LOW QUALITY PROTEIN: integrin alpha-3 [K06482]
- ITGA4 (104984201): integrin alpha-4 [K06483]
- ITGA5 (105001611): integrin alpha-5 [K06484]
- ITGA6 (104991399): integrin alpha-6 [K06485]
- ICAM3 (104979828): intercellular adhesion molecule 3 [K06486]
- ITGAV (105002887): integrin alpha-V isoform X1 [K06487]
- ICAM1 (104979830): intercellular adhesion molecule 1 [K06490]
- ITGB3 (105000519): integrin beta-3 isoform X1 [K06493]
- 104989472: intercellular adhesion molecule 2-like isoform X1 [K06523]
- ICAM2 (105000494): intercellular adhesion molecule 2 isoform X1 [K06523]
- ITGAE (104994014): integrin alpha-E [K06524]
- ITGB4 (105000351): integrin beta-4 isoform X1 [K06525]
- 104981725: vascular cell adhesion protein 1-like [K06527]
- 104981726: vascular cell adhesion protein 1-like isoform X1 [K06527]
- ICAM4 (104979832): intercellular adhesion molecule 4 [K06581]
- ITGA7 (104988151): LOW QUALITY PROTEIN: integrin alpha-7 [K06583]
- ITGA8 (105003040): integrin alpha-8 [K06584]
- ITGA9 (104985375): integrin alpha-9 [K06585]
- ITGA10 (104983738): integrin alpha-10 [K06586]
- ITGA11 (104984659): integrin alpha-11 [K06587]
- ITGB5 (104984522): integrin beta-5 [K06588]
- ITGB6 (105002400): integrin beta-6 isoform X1 [K06589]
- ITGB7 (105001572): integrin beta-7 [K06590]
- ITGB8 (104983344): integrin beta-8 [K06591]
- ITGAD (104986769): integrin alpha-D [K06594]
- MADCAM1 (104991918): mucosal vascular addressin cell adhesion molecule 1 [K06779]
- NPNT (104994616): nephronectin [K06824]
- FBN1 (104988280): fibrillin 1 [K06825]
- MTOR (104995846): serine/threonine-protein kinase mTOR [K07203; EC 2.7.11.1]
- RAC2 (105003447): ras-related C3 botulinum toxin substrate 2 [K07860]
- RAC3 (105000595): ras-related C3 botulinum toxin substrate 3 [K07861]
- COL9A3 (104986201): collagen alpha-3(IX) chain [K08131]
- COL9A1 (104994833): LOW QUALITY PROTEIN: collagen alpha-1(IX) chain [K08131]
- COL9A2 (105004989): collagen alpha-2(IX) chain [K08131]
- CCND2 (104992217): G1/S-specific cyclin-D2 [K10151]
- CCND3 (105005247): G1/S-specific cyclin-D3 isoform X1 [K10152]
- TGFB1 (104995381): transforming growth factor beta-1 isoform X1 [K13375]
- THBS1 (104994392): thrombospondin-1 [K16857]
- VEGFB (104987248): vascular endothelial growth factor B [K16858]
- PGF (105000064): placenta growth factor isoform X1 [K16859]
- FERMT1 (104986040): fermitin family homolog 1 [K17082]
- FERMT2 (104994226): fermitin family homolog 2 isoform X1 [K17083]
- FERMT3 (104987247): fermitin family homolog 3 [K17084]
- PDGFB (104992296): platelet-derived growth factor subunit B isoform X1 [K17386]
- COL2A1 (104986857): collagen alpha-1(II) chain [K19719]
- DMP1 (104994282): dentin matrix acidic phosphoprotein 1 [K23328]
- LIMS2 (104987169): LIM and senescent cell antigen-like-containing domain protein 2 [K23354]
- LIMS1 (105005118): LIM and senescent cell antigen-like-containing domain protein 1 isoform X1 [K23354]
- FRAS1 (104992897): extracelluar matrix protein FRAS1 [K23379]
- FREM2 (104985514): FRAS1-related extracelluar matrix protein 1/2 [K23380]
- FREM1 (105000933): FRAS1-related extracelluar matrix protein 1/2 [K23380]
- DSPP (104984152): dentin sialophosphoprotein [K23573]
- FLNB (104997259): filamin-B [K27392]

The pathway described above: Integrin signaling - Bison bison bison (American bison)
KEGG pathway bbis04518
